Organism: Venustampulla echinocandica. Proteins placed by automatic annotation (unreviewed entries).

Sub-pathway: dehydro-D-arabinono-1,4-lactone from D-arabinose
Step 2 of 2: D-arabinono-1,4-lactone oxidase (EC 1.1.3.37). Genes: BP5553_01010 (A0A370TZS5)
  D-arabinono-1,4-lactone + O2 = dehydro-D-arabinono-1,4-lactone + H2O2 + H(+) [RHEA:23756]

Pathway: D-erythroascorbate biosynthesis (cofactor biosynthesis) in Venustampulla echinocandica.
